A KEGG organism pathway
Organism: Yoonia phaeophyticola (Prokaryotes > Bacteria > Alphaproteobacteria > Yoonia)
Derived from the reference map by orthology, which does not show that the pathway is active here.

Genes
* AABB29_05420: aspartate/glutamate racemase family protein [K01779; EC 5.1.1.13]

This pathway is Nonribosomal peptide structures - Yoonia phaeophyticola.
KEGG pathway yphy01054
Class: Metabolism > Metabolism of terpenoids and polyketides
